L-methionine biosynthesis via de novo pathway in Achromobacter insolitus

Class: Amino-acid biosynthesis. Proteins placed by automatic annotation (unreviewed entries).

Sub-pathway: L-homoserine from L-aspartate
Step 1 of 3: aspartate kinase (EC 2.7.2.4). Genes: LMG6000_03365 (A0A6S7FC67)
  L-aspartate + ATP = 4-phospho-L-aspartate + ADP [RHEA:23776]
Step 2 of 3: aspartate-semialdehyde dehydrogenase (EC 1.2.1.11). Genes: asd (LMG6000_01898, A0A6S7F756)
  L-aspartate 4-semialdehyde + phosphate + NADP(+) = 4-phospho-L-aspartate + NADPH + H(+) [RHEA:24284]

Sub-pathway: L-methionine from L-homocysteine (MetE route)
Step 1 of 1: 5-methyltetrahydropteroyltriglutamate--homocysteine S-methyltransferase (EC 2.1.1.14). Genes: metE (LMG6000_05800, A0A6S7FDK4)
  5-methyltetrahydropteroyltri-L-glutamate + L-homocysteine = tetrahydropteroyltri-L-glutamate + L-methionine [RHEA:21196]

Sub-pathway: L-methionine from L-homocysteine (MetH route)
Step 1 of 1: methionine synthase (EC 2.1.1.13). Genes: metH (LMG6000_06036, A0A6S7FLU1)
  (6S)-5-methyl-5,6,7,8-tetrahydrofolate + L-homocysteine = (6S)-5,6,7,8-tetrahydrofolate + L-methionine [RHEA:11172]

Sub-pathway: O-succinyl-L-homoserine from L-homoserine
Step 1 of 1: homoserine O-succinyltransferase (EC 2.3.1.46). Genes: metXS (LMG6000_06065, A0A6S7FIZ5)
  L-homoserine + succinyl-CoA = O-succinyl-L-homoserine + CoA [RHEA:22008]

Not placed at a step:
Other members. Genes: hom (LMG6000_05772, A0A6S7FIC3)
